Multi-process regulation > SnRK1-kinase regulatory system > SnRK1 protein kinase complex > regulatory subunit beta
Zea mays, MapMan bin assignment (PLAZA 5.0)

Identifier: 27.3.1.2
Parent bin: Multi-process regulation > SnRK1-kinase regulatory system > SnRK1 protein kinase complex

Genes assigned to this bin (7):
LOC100283166, LOC100283783, LOC100285804, LOC103633589, LOC103634586, LOC103650640, Zm00001eb139330
